# RNA processing > organelle machinery > pre-mRNA splicing > plastidial RNA splicing

Organism: Acer truncatum
Source: MapMan bin assignment (PLAZA 5.0)

RNA processing > organelle machinery > pre-mRNA splicing > plastidial RNA splicing > group-II intron splicing (15):
- Atru.chr7.958
- Atru.chr5.645
- Atru.chr1.1661
- Atru.chr1.3797
- Atru.chr3.194
- Atru.chr11.1926
- Atru.chr3.165
- Atru.chr12.1497
- Atru.chr5.1331
- Atru.chr7.1426
- Atru.chr9.789
- Atru.chr13.953
- Atru.chr3.4027
- Atru.chr6.757
- Atru.chr1.1645

RNA processing > organelle machinery > pre-mRNA splicing > plastidial RNA splicing > splicing factor (CFM3) (1):
- Atru.chr4.2234

RNA processing > organelle machinery > pre-mRNA splicing > plastidial RNA splicing > splicing factor (OTP51) (5):
- Atru.BG.82.p
- Atru.chr5.2823
- Atru.chr5.2826
- Atru.chr5.2881
- Atru.chr5.2887

RNA processing > organelle machinery > pre-mRNA splicing > plastidial RNA splicing > splicing factor (OTP70) (2):
Atru.chr1.675, Atru.chr1.670

RNA processing > organelle machinery > pre-mRNA splicing > plastidial RNA splicing > splicing factor (HPE1) (1):
Atru.chr11.1966

Identifier: 16.11.4.1
Parent bin: RNA processing > organelle machinery > pre-mRNA splicing
Child terms with annotated genes: RNA processing > organelle machinery > pre-mRNA splicing > plastidial RNA splicing > group-II intron splicing (15); RNA processing > organelle machinery > pre-mRNA splicing > plastidial RNA splicing > splicing factor (CFM3) (1); RNA processing > organelle machinery > pre-mRNA splicing > plastidial RNA splicing > splicing factor (OTP51) (5); RNA processing > organelle machinery > pre-mRNA splicing > plastidial RNA splicing > splicing factor (OTP70) (2); RNA processing > organelle machinery > pre-mRNA splicing > plastidial RNA splicing > splicing factor (HPE1) (1)
